Complex: Predicted complex AAR2-BRR2-DCP2-DHH1 and others
Organism: Saccharomyces cerevisiae S288C
Complex Portal accession: CPX-27663

Components:
- PRP6 (Pre-mRNA-splicing factor 6, UniProt P19735)
- PRP9 (Pre-mRNA-splicing factor PRP9, UniProt P19736)
- PRP4 (U4/U6 small nuclear ribonucleoprotein PRP4, UniProt P20053)
- PAT1 (Deadenylation-dependent mRNA-decapping factor PAT1, UniProt P25644)
- AAR2 (A1 cistron-splicing factor AAR2, UniProt P32357)
- PRP21 (Pre-mRNA-splicing factor PRP21, UniProt P32524)
- BRR2 (Pre-mRNA-splicing helicase BRR2, UniProt P32639)
- PRP8 (Pre-mRNA-splicing factor 8, UniProt P33334)
- PXA2 (Peroxisomal long-chain fatty acid import protein 1, UniProt P34230)
- SNU114 (Pre-mRNA-splicing factor SNU114, UniProt P36048)
- NTR2 (Pre-mRNA-splicing factor NTR2, UniProt P36118)
- LSM2 (LSM complex subunit LSM2, UniProt P38203)
- SPP381 (Pre-mRNA-splicing factor SPP381, UniProt P38282)
- DHH1 (ATP-dependent RNA helicase DHH1, UniProt P39517)
- SMB1 (Small nuclear ribonucleoprotein-associated protein B, UniProt P40018)
- LSM4 (LSM complex subunit LSM4, UniProt P40070)
- LSM5 (LSM complex subunit LSM5, UniProt P40089)
- SMX2 (Small nuclear ribonucleoprotein G, UniProt P40204)
- SMD3 (Small nuclear ribonucleoprotein Sm D3, UniProt P43321)
- LSM1 (LSM1-LSM7 complex subunit LSM1, UniProt P47017)
- LSM8 (LSM2-LSM8 complex subunit LSM8, UniProt P47093)
- PRP31 (Pre-mRNA-processing factor 31, UniProt P49704)
- HSH155 (U2 snRNP component HSH155, UniProt P49955)
- PRP24 (U4/U6 snRNA-associated-splicing factor PRP24, UniProt P49960)
- DCP2 (m7GpppN-mRNA hydrolase, UniProt P53550)
- LSM7 (LSM complex subunit LSM7, UniProt P53905)
- SMX3 (Small nuclear ribonucleoprotein F, UniProt P54999)
- LSM3 (LSM complex subunit LSM3, UniProt P57743)
- PRP38 (Pre-mRNA-splicing factor 38, UniProt Q00723)
- SMD1 (Small nuclear ribonucleoprotein Sm D1, UniProt Q02260)
- PRP3 (U4/U6 small nuclear ribonucleoprotein PRP3, UniProt Q03338)
- RSE1 (Pre-mRNA-splicing factor RSE1, UniProt Q04693)
- SMD2 (Small nuclear ribonucleoprotein Sm D2, UniProt Q06217)
- LSM6 (LSM complex subunit LSM6, UniProt Q06406)
- DIB1 (Spliceosomal protein DIB1, UniProt Q06819)
- PRP11 (Pre-mRNA-splicing factor PRP11, UniProt Q07350)
- LEA1 (U2 small nuclear ribonucleoprotein A', UniProt Q08963)
- SME1 (Small nuclear ribonucleoprotein E, UniProt Q12330)
- SNU23 (23 kDa U4/U6.U5 small nuclear ribonucleoprotein component, UniProt Q12368)
- SNU66 (66 kDa U4/U6.U5 small nuclear ribonucleoprotein component, UniProt Q12420)

Evidence: machine learning method evidence used in automatic assertion (ECO:0008004)